L-proline degradation into L-glutamate in Candidatus Erwinia dacicola

Class: Amino-acid degradation. Proteins placed by automatic annotation (unreviewed entries).

Sub-pathway: L-glutamate from L-proline
Step 2 of 2: L-glutamate gamma-semialdehyde dehydrogenase (EC 1.2.1.88); proline dehydrogenase (EC 1.5.5.2). Genes: putA (ACZ87_01374, A0A328TQI1)
  L-glutamate 5-semialdehyde + NAD(+) + H2O = L-glutamate + NADH + 2 H(+) [RHEA:30235]
  L-proline + a quinone = (S)-1-pyrroline-5-carboxylate + a quinol + H(+) [RHEA:23784]
